Menaquinone biosynthesis in Clostridium ultunense Esp

Genome GCF_900120235.1 (Tissierellia); 4 of 12 orthologous groups present.

- MenH, 2-succinyl-6-hydroxy-2,4-cyclohexadiene-1-carboxylate synthase (COG0596; EC 4.2.99.20): CUESP1_RS02290 (WP_040355446.1, 253 aa), CUESP1_RS02775 (WP_005588614.1, 269 aa), CUESP1_RS02780 (WP_208754675.1, 150 aa), CUESP1_RS02785 (WP_005588615.1, 264 aa), CUESP1_RS13025 (WP_005583380.1, 268 aa)
- MenE/FadK, O-succinylbenzoic acid-CoA ligase (COG0318; EC 6.2.1.26): CUESP1_RS02760 (WP_005588611.1, 521 aa)
- FadM, 1,4-dihydroxy-2-naphthoyl-CoA hydrolase (COG0824; EC 3.1.2.28): CUESP1_RS01135 (WP_005588335.1, 136 aa)
- Add, 6-amino-6-deoxyfutalosine deaminase (COG1816; EC 3.5.4.40): CUESP1_RS12430 (WP_005585967.1, 276 aa), CUESP1_RS12540 (WP_005585939.1, 341 aa)
Not found in this genome: MenF (COG1169), MenD (COG1165), MenC (COG1441), MenB (COG0447), MenA (COG1575), MqnA (COG1427), MtnN (COG0775), MqnD (COG2107)
